Galactose metabolism - Melioribacter roseus
KEGG pathway mro00052
Organism: Melioribacter roseus (Prokaryotes > Bacteria > Ignavibacteriota > Melioribacter)
Projected from a reference pathway through KEGG orthologs, so not all of it need apply to this organism.
Class: Metabolism > Carbohydrate metabolism

## Galactose degradation, Leloir pathway, galactose => alpha-D-glucose-1P (module M00632, complete in this genome)
Step 1: D-Galactose <=> alpha-D-Galactose (R10619, EC 5.1.3.3). Catalysed by aldose 1-epimerase: MROS_0032, MROS_0959, MROS_2843.
Step 2: alpha-D-Galactose => alpha-D-Galactose 1-phosphate. ATP + alpha-D-Galactose <=> ADP + alpha-D-Galactose 1-phosphate (R01092, EC 2.7.1.6). Catalysed by galactokinase: MROS_0468, MROS_1322.
Step 3: alpha-D-Galactose 1-phosphate + UDP-glucose <=> UDP-alpha-D-galactose + D-Glucose 1-phosphate. UDP-glucose + alpha-D-Galactose 1-phosphate <=> D-Glucose 1-phosphate + UDP-alpha-D-galactose (R00955, EC 2.7.7.12). Catalysed by UDPglucose--hexose-1-phosphate uridylyltransferase: MROS_0467.
Step 4: UDP-alpha-D-galactose <=> UDP-glucose. UDP-glucose <=> UDP-alpha-D-galactose (R00291, EC 5.1.3.2). Catalysed by UDP-glucose 4-epimerase: MROS_0364.

## Further reactions
* D-Tagatose 6-phosphate <=> D-Tagatose 1,6-bisphosphate. D-Tagatose 6-phosphate + ATP <=> D-Tagatose 1,6-bisphosphate + ADP (R03236, EC 2.7.1.11, 2.7.1.144). Catalysed by tagatose 6-phosphate kinase: MROS_0531; ATP-dependent phosphofructokinase / diphosphate-dependent phosphofructokinase: MROS_1432, MROS_2233.
* D-Galactose <=> D-Tagatose (R13545, EC 5.3.1.4). Catalysed by L-arabinose isomerase: MROS_0028.
* Lactose => alpha-D-Glucose + D-Galactose. Lactose + H2O <=> alpha-D-Glucose + D-Galactose (R01678, EC 3.2.1.23). Catalysed by beta-galactosidase: MROS_0969, MROS_0971, MROS_0984, MROS_1645, MROS_1842, MROS_2081, MROS_2320.
* alpha-D-Glucose <=> alpha-D-Glucose 6-phosphate. ATP + alpha-D-Glucose <=> ADP + alpha-D-Glucose 6-phosphate (R01786, EC 2.7.1.2). Catalysed by glucokinase: MROS_0755, MROS_1584, MROS_1915.
* Galactan => D-Galactose. Galactan + H2O <=> D-Galactose + Galactan (R01105, EC 3.2.1.23). Catalysed by beta-galactosidase: MROS_0969, MROS_0971, MROS_0984, MROS_1645, MROS_1842, MROS_2081, MROS_2320; beta-galactosidase: MROS_0967.
* alpha-D-Galactosyl-(1->3)-1D-myo-inositol <=> D-Galactose + myo-Inositol. alpha-D-Galactosyl-(1->3)-1D-myo-inositol + H2O <=> myo-Inositol + D-Galactose (R01194, EC 3.2.1.22). Catalysed by alpha-galactosidase: MROS_2611.
* Raffinose => Sucrose. Raffinose + H2O <=> D-Galactose + Sucrose (R01103, EC 3.2.1.22). Catalysed by alpha-galactosidase: MROS_2611.
* Sucrose => D-Glucose + D-Fructose. Sucrose + H2O <=> D-Fructose + D-Glucose (R00801, EC 3.2.1.20). Catalysed by alpha-glucosidase: MROS_0763, MROS_1490.
* Melibiose => D-Galactose + D-Glucose. Melibiose + H2O <=> D-Galactose + D-Glucose (R01101, EC 3.2.1.22). Catalysed by alpha-galactosidase: MROS_2611.
* Stachyose => D-Galactose + Raffinose. Stachyose + H2O <=> Raffinose + D-Galactose (R03634, EC 3.2.1.22). Catalysed by alpha-galactosidase: MROS_2611.
* D-Gal alpha 1->6D-Gal alpha 1->6D-Glucose => Melibiose + D-Galactose. D-Gal alpha 1->6D-Gal alpha 1->6D-Glucose + H2O <=> D-Galactose + Melibiose (R05549, EC 3.2.1.22). Catalysed by alpha-galactosidase: MROS_2611.
* 3-beta-D-Galactosyl-sn-glycerol <=> Glycerol + D-Galactose. 3-beta-D-Galactosyl-sn-glycerol + H2O <=> D-Galactose + Glycerol (R01104, EC 3.2.1.22). Catalysed by alpha-galactosidase: MROS_2611.
* Epimelibiose <=> D-Mannose + D-Galactose. Epimelibiose + H2O <=> D-Mannose + D-Galactose (R01329, EC 3.2.1.22). Catalysed by alpha-galactosidase: MROS_2611.
* Melibiitol <=> D-Sorbitol + D-Galactose. Melibiitol + H2O <=> D-Sorbitol + D-Galactose (R02926, EC 3.2.1.22). Catalysed by alpha-galactosidase: MROS_2611.

## Modules complete in this genome
* Galactose degradation, Leloir pathway, galactose => alpha-D-glucose-1P (M00632)
* UDP-Gal biosynthesis, Gal => UDP-Gal (M00554)
